UDP-alpha-D-glucuronate biosynthesis in Yersinia ruckeri

Class: Nucleotide-sugar biosynthesis. Proteins placed by automatic annotation (unreviewed entries).

Sub-pathway: UDP-alpha-D-glucuronate from UDP-alpha-D-glucose
Step 1 of 1: UDP-glucose 6-dehydrogenase (EC 1.1.1.22). Genes: ugd (NCTC10476_00442, A0A085U7B0)
  UDP-alpha-D-glucose + 2 NAD(+) + H2O = UDP-alpha-D-glucuronate + 2 NADH + 3 H(+) [RHEA:23596]
